XMP biosynthesis via de novo pathway in Pimelobacter simplex

Class: Purine metabolism. Proteins placed by automatic annotation (unreviewed entries).

Sub-pathway: XMP from IMP
Step 1 of 1: IMP dehydrogenase (EC 1.1.1.205). Genes: guaB (KR76_06745, A0A0A1DWE3)
  IMP + NAD(+) + H2O = XMP + NADH + H(+) [RHEA:11708]
